Phospholipid biosynthesis in Halothece sp. PCC 7418

Genome GCF_000317635.1 (Cyanobacteriota); 4 of 8 orthologous groups present.

- PlsC, 1-acyl-sn-glycerol-3-phosphate acyltransferase (COG0204; EC 2.3.1.51): PCC7418_RS03820 (WP_015224859.1, 246 aa), PCC7418_RS10705 (WP_015226198.1, 212 aa), PCC7418_RS12755 (WP_015226601.1, 276 aa), PCC7418_RS18520 (WP_015227715.1, 240 aa)
- CdsA, CDP-diglyceride synthetase (COG0575; EC 2.7.7.41): PCC7418_RS08375 (WP_015225739.1, 292 aa)
- Cls, Phosphatidylserine/phosphatidylglycerophosphate/cardiolipin synthase (COG1502; EC 2.7.8.8): PCC7418_RS04615 (WP_015225008.1, 546 aa), PCC7418_RS04680 (WP_015225020.1, 470 aa)
- PgsA, Phosphatidylglycerophosphate synthase (COG0558; EC 2.7.8.5): PCC7418_RS07355 (WP_051030578.1, 185 aa)
Not found in this genome: PlsB (COG2937), Psd (COG0688), PgpA (COG1267), PgpB (COG0671)
